# DNA replication - Mergibacter septicus
KEGG pathway msep03030
Organism: Mergibacter septicus (Prokaryotes > Bacteria > other Gammaproteobacteria > Mergibacter)
Projected from a reference pathway through KEGG orthologs, so not all of it need apply to this organism.
Class: Genetic Information Processing > Replication and repair

A complex network of interacting proteins and enzymes is required for DNA replication. Generally, DNA replication follows a multistep enzymatic pathway. At the DNA replication fork, a DNA helicase (DnaB or MCM complex) precedes the DNA synthetic machinery and unwinds the duplex parental DNA in cooperation with the SSB or RPA. On the leading strand, replication occurs continuously in a 5 to 3 direction, whereas on the lagging strand, DNA replication occurs discontinuously by synthesis and joining of short Okazaki fragments. In prokaryotes, the leading strand replication apparatus consists of a DNA polymerase (pol III core), a sliding clamp (beta), and a clamp loader (gamma delta complex). The DNA primase (DnaG) is needed to form RNA primers. Normally, during replication of the lagging-strand DNA template, an RNA primer is removed either by an RNase H or by the 5 to 3 exonuclease activity of DNA pol I, and the DNA ligase joins the Okazaki fragments. In eukaryotes, three DNA polymerases (alpha, delta, and epsilon) have been identified. DNA primase forms a permanent complex with DNA polymerase alpha. PCNA and RFC function as a clamp and a clamp loader. FEN 1 and RNase H1 remove the RNA from the Okazaki fragments and DNA ligase I joins the DNA.

Genes
* CEP49_00720: DNA polymerase III subunit epsilon [K02342; EC 2.7.7.7]
* CEP49_02010: DNA polymerase III subunit alpha [K02337; EC 2.7.7.7]
* CEP49_01110: DNA polymerase III subunit gamma/tau [K02343; EC 2.7.7.7]
* holB (CEP49_06500): DNA polymerase III subunit delta' [K02341; EC 2.7.7.7]
* CEP49_01940: DNA polymerase III subunit delta [K02340; EC 2.7.7.7]
* CEP49_01095: DNA polymerase III subunit chi [K02339; EC 2.7.7.7]
* CEP49_06940: DNA polymerase III subunit beta [K02338; EC 2.7.7.7]
* CEP49_01070: replicative DNA helicase [K02314; EC 5.6.2.3]
* CEP49_08560: DNA primase [K02316; EC 2.7.7.101]
* CEP49_03875: single-stranded DNA-binding protein [K03111]
* CEP49_00725: ribonuclease HI [K03469; EC 3.1.26.4]
* CEP49_03230: ribonuclease HII [K03470; EC 3.1.26.4]
* CEP49_08435: DNA polymerase I [K02335; EC 2.7.7.7]
* CEP49_06910: DNA ligase (NAD(+)) LigA [K01972; EC 6.5.1.2]
